Glycine biosynthesis in Streptohalobacillus salinus

Class: Amino-acid biosynthesis. Proteins placed by automatic annotation (unreviewed entries).

Sub-pathway: glycine from L-serine
Step 1 of 1: glycine hydroxymethyltransferase (EC 2.1.2.1). Genes: glyA (DES38_10368, A0A2V3WFK5)
  (6R)-5,10-methylene-5,6,7,8-tetrahydrofolate + glycine + H2O = (6S)-5,6,7,8-tetrahydrofolate + L-serine [RHEA:15481]
